Dimethylallyl diphosphate biosynthesis in Guyparkeria halophila

Class: Isoprenoid biosynthesis. Proteins placed by automatic annotation (unreviewed entries).

Sub-pathway: dimethylallyl diphosphate from (2E)-4-hydroxy-3-methylbutenyl diphosphate
Step 1 of 1: 4-hydroxy-3-methylbut-2-enyl diphosphate reductase (EC 1.17.7.4). Genes: ispH (GM160_00575, A0A6I6D0V1)
  dimethylallyl diphosphate + 2 oxidized [2Fe-2S]-[ferredoxin] + H2O = (2E)-4-hydroxy-3-methylbut-2-enyl diphosphate + 2 reduced [2Fe-2S]-[ferredoxin] + 2 H(+) [RHEA:24825]
  isopentenyl diphosphate + 2 oxidized [2Fe-2S]-[ferredoxin] + H2O = (2E)-4-hydroxy-3-methylbut-2-enyl diphosphate + 2 reduced [2Fe-2S]-[ferredoxin] + 2 H(+) [RHEA:24488]
